LPS lipid A biosynthesis in Virgisporangium aurantiacum

Class: Bacterial outer membrane biogenesis. Proteins placed by automatic annotation (unreviewed entries).

Member: glucosamine-1-phosphate N-acetyltransferase (EC 2.3.1.157); UDP-N-acetylglucosamine diphosphorylase (EC 2.7.7.23). Genes: glmU (Vau01_011150, A0A8J3YX57)
  alpha-D-glucosamine 1-phosphate + acetyl-CoA = N-acetyl-alpha-D-glucosamine 1-phosphate + CoA + H(+) [RHEA:13725]
  N-acetyl-alpha-D-glucosamine 1-phosphate + UTP + H(+) = UDP-N-acetyl-alpha-D-glucosamine + diphosphate [RHEA:13509]
